EMBL GEMs Mycobacterium fortuitum CT6: Fatty acid activation
Organism: Mycobacterium fortuitum CT6
6 reactions and 10 genes.
The model file names no subsystems; reactions are grouped by the subsystem or pathway that their identifiers have in BiGG, VMH, KEGG or MetaCyc, so a group may be only a fragment of its pathway.

- ATP + CoA + Hexadecanoate (n-C16:0) => AMP + Palmitoyl-CoA (n-C16:0CoA) + Diphosphate in the cytosol. Fatty acid  CoA ligase  hexadecanoate (EC 6.2.1.3), encoded by WP_003879769.1 or WP_054600709.1 or WP_054601930.1 or WP_054602158.1 or WP_054603860.1 or OF855_RS06065 [WP_054603983_1] or WP_054604177.1 or WP_054604338.1 or WP_071888476.1.
- ATP + CoA + Hexadecenoate (n-C16:1) => AMP + Hexadecenoyl-CoA (n-C16:1CoA) + Diphosphate in the cytosol. Fatty acid  CoA ligase  hexadecenoate, encoded by WP_003879769.1 or WP_054601930.1 or WP_054603860.1 or OF855_RS06065 [WP_054603983_1] or WP_054604338.1.
- ATP + CoA + Octadecanoate (n-C18:0) => AMP + Diphosphate + Stearoyl-CoA (n-C18:0CoA) in the cytosol. Fatty acid  CoA ligase  octadecanoate (EC 6.2.1.3), encoded by WP_003879769.1.
- ATP + CoA + Octadecenoate (n-C18:1) => AMP + Octadecenoyl-CoA (n-C18:1CoA) + Diphosphate in the cytosol. Fatty acid  CoA ligase  octadecenoate, encoded by WP_003879769.1 or OF855_RS14745 [WP_003884881_1] or WP_054601930.1 or WP_054603860.1 or OF855_RS06065 [WP_054603983_1] or WP_054604338.1.
- ATP + CoA + Arachidic acid => AMP + Diphosphate + Arachidyl coenzyme A in the cytosol. Fatty-acid--CoA ligase, encoded by WP_003879769.1.
- ATP + CoA + Octanoate (n-C8:0) => AMP + Octanoyl-CoA (n-C8:0CoA) + Diphosphate in the cytosol. Fatty-acid--CoA ligase (octanoate) (EC 6.2.1.3), encoded by WP_003879769.1 or WP_054602158.1 or WP_071888476.1.

Genes: WP_003879769.1, WP_054600709.1, WP_054601930.1, WP_054602158.1, WP_054603860.1, OF855_RS06065, WP_054604177.1, WP_054604338.1, WP_071888476.1, OF855_RS14745